EMBL GEMs Allofustis seminis DSM 15817: Methionine Metabolism
Organism: Allofustis seminis DSM 15817
16 reactions and 9 genes.
The model file names no subsystems; reactions are grouped by the subsystem or pathway that their identifiers have in BiGG, VMH, KEGG or MetaCyc, so a group may be only a fragment of its pathway.

1. Homoserine O trans acetylase (HSERTA), EC 2.3.1.31
   Acetyl-CoA + L-Homoserine <=> CoA + O Acetyl L homoserine  (cytosol)

2. O acetylhomoserine  thiol  lyase (AHSERL2), EC 2.5.1.49
   Hydrogen sulfide + O Acetyl L homoserine => Acetate + H+ + L-Homocysteine  (cytosol)
   Genes: WP_018659781.1

3. METS (METS_1), EC 2.1.1.13
   5-Methyltetrahydrofolate + L-Homocysteine => L-Methionine + 5,6,7,8-Tetrahydrofolate  (cytosol)

4. Methionine adenosyltransferase (METAT), EC 2.5.1.6
   ATP + H2O + L-Methionine => S-Adenosyl-L-methionine + Phosphate + Diphosphate  (cytosol)
   Genes: WP_018659389.1 or WP_018659552.1

5. Cytosine 5 methyltransferase (CYTOM), EC 2.1.1.37
   S-Adenosyl-L-methionine + Cytosine <=> S-Adenosyl-L-homocysteine + H+ + 5-Methylcytosine  (cytosol)
   Genes: WP_018659216.1

6. S-adenosylhomocysteine nucleosidase (AHCYSNS), EC 3.2.2.9
   S-Adenosyl-L-homocysteine + H2O => Adenine + S-Ribosyl-L-homocysteine  (cytosol)
   Genes: WP_018659490.1

7. Methionine oxidation (spontaneous) (METOX1s)
   Hydrogen peroxide + L-Methionine => H2O + L-Methionine Sulfoxide  (cytosol)
   Genes: none (spontaneous)

8. L-methionine-S-oxide reductase (METSOXR1), EC 1.8.4.14
   L-Methionine Sulfoxide + Reduced thioredoxin => H2O + L-Methionine + Oxidized thioredoxin  (cytosol)
   Genes: WP_018659330.1 or WP_018659398.1 or (WP_018659330.1 and WP_018659819.1)

9. Methionine oxidation 2 (spontaneous) (METOX2s)
   Hydrogen peroxide + L-Methionine => H2O + L-methionine-R-sulfoxide  (cytosol)
   Genes: none (spontaneous)

10. L-methionine-R-sulfoxide reductase (METSOXR2), EC 1.8.4.14
   L-methionine-R-sulfoxide + Reduced thioredoxin => H2O + L-Methionine + Oxidized thioredoxin  (cytosol)
   Genes: WP_018659398.1

11. Metb1 (METB1), EC 2.5.1.48
   L-Cysteine + O Acetyl L homoserine => Acetate + L-Cystathionine + H+  (cytosol)
   Genes: WP_018659781.1

12. Cystathionine b-lyase (CYSTL), EC 4.4.1.8
   L-Cystathionine + H2O => L-Homocysteine + Ammonium + Pyruvate  (cytosol)
   Genes: WP_083912513.1

13. Homoserine O-succinyltransferase (HSST), EC 2.3.1.46
   L-Homoserine + Succinyl-CoA => CoA + O-Succinyl-L-homoserine  (cytosol)

14. O-succinylhomoserine lyase (L-cysteine) (SHSL1), EC 2.5.1.48
   L-Cysteine + O-Succinyl-L-homoserine => L-Cystathionine + H+ + Succinate  (cytosol)
   Genes: WP_018659781.1

15. O-succinylhomoserine lyase (H2S) (SHSL2r), EC 2.5.1.48
   Hydrogen sulfide + O-Succinyl-L-homoserine => H+ + L-Homocysteine + Succinate  (cytosol)
   Genes: WP_018659781.1

16. O succinylhomoserine lyase  elimination   reversible (SHSL4r), EC 4.2.99.9
   H2O + O-Succinyl-L-homoserine => 2-Oxobutanoate + H+ + Ammonium + Succinate  (cytosol)
   Genes: WP_018659781.1